Target: Trex2
Organism: Mus musculus (translated from human by orthology)
Identifier: Q9R1A9
Protein name: Three prime repair exonuclease 2

Regulation collected from pathway and interaction resources:
Mycn (N-myc proto-oncogene protein) induces transcription of Trex2 [HTRI, HTRIdb, DoRothEA confidence D; PMID 16093321]
Binding partners, no direction known: Atf4 [HPRD, SPIKE; PMID 16189514]; Trex2 [HINT, HPRD; PMID 15661738, 11279105]